One subsystem of AGORA2 Dermabacter sp HFH0086, a genome-scale metabolic model of Dermabacter sp HFH0086, version 2.01: 4 reactions and 4 genes.

1. Acetylornithine deacetylase, reversible, EC 3.5.1.14, 3.5.1.16
   N(2)-acetyl-L-ornithine + H2O <-> Acetate + Ornithine  (cytosol)
   Genes: HMPREF1484_RS03570
   MetaNetX MNXR30607

2. Ornithine Decarboxylase, EC 4.1.1.17
   H+ + Ornithine -> CO2 + Putrescine  (cytosol)
   Genes: HMPREF1484_RS04865 or HMPREF1484_RS04885
   Rhea 22967; KEGG R00670; MetaNetX MNXR102209

3. Spermidine Synthase, EC 2.5.1.16
   S-Adenosylmethioninamine + Putrescine -> 5-Methylthioadenosine + H+ + Spermidine  (cytosol)
   Genes: HMPREF1484_RS03760
   KEGG R01920; MetaNetX MNXR95860

4. L-Glutamate 5-Semialdehyde Dehydratase (Spontaneous)
   L-Glutamate 5-semialdehyde -> 1-Pyrroline-5-carboxylate + H2O + H+  (cytosol)
   Rhea 28237; KEGG R03314; MetaNetX MNXR99897

Subsystem: Urea cycle